Organism: Soonwooa buanensis. Proteins placed by automatic annotation (unreviewed entries).

Member: D-alanine--D-alanine ligase (EC 6.3.2.4). Genes: ddl (SAMN05660477_01618, A0A1T5EW61)
  2 D-alanine + ATP = D-alanyl-D-alanine + ADP + phosphate + H(+) [RHEA:11224]
Member: UDP-N-acetylmuramate dehydrogenase (EC 1.3.1.98). Genes: murB (SAMN05660477_01508, A0A1T5ES92)
  UDP-N-acetyl-alpha-D-muramate + NADP(+) = UDP-N-acetyl-3-O-(1-carboxyvinyl)-alpha-D-glucosamine + NADPH + H(+) [RHEA:12248]
Member: glutamate racemase (EC 5.1.1.3). Genes: murI (SAMN05660477_01624, A0A1T5EVL4)
  L-glutamate = D-glutamate [RHEA:12813]
Member: UDP-N-acetylmuramoyl-L-alanine--D-glutamate ligase (EC 6.3.2.9). Genes: murD (SAMN05660477_02416, A0A1T5FXX0)
  UDP-N-acetyl-alpha-D-muramoyl-L-alanine + D-glutamate + ATP = UDP-N-acetyl-alpha-D-muramoyl-L-alanyl-D-glutamate + ADP + phosphate + H(+) [RHEA:16429]
Member: UDP-N-acetylglucosamine 1-carboxyvinyltransferase (EC 2.5.1.7). Genes: murA (SAMN05660477_01519, A0A1T5ESN9)
  phosphoenolpyruvate + UDP-N-acetyl-alpha-D-glucosamine = UDP-N-acetyl-3-O-(1-carboxyvinyl)-alpha-D-glucosamine + phosphate [RHEA:18681]
Member: UDP-N-acetylmuramate--L-alanine ligase (EC 6.3.2.8). Genes: SAMN05660477_02420 (A0A1T5FXZ7)
  UDP-N-acetyl-alpha-D-muramate + L-alanine + ATP = UDP-N-acetyl-alpha-D-muramoyl-L-alanine + ADP + phosphate + H(+) [RHEA:23372]
Member: UDP-N-acetylmuramoyl-L-alanyl-D-glutamate--2,6-diaminopimelate ligase (EC 6.3.2.13). Genes: murE (SAMN05660477_02413, A0A1T5FXU4)
  UDP-N-acetyl-alpha-D-muramoyl-L-alanyl-D-glutamate + meso-2,6-diaminopimelate + ATP = UDP-N-acetyl-alpha-D-muramoyl-L-alanyl-gamma-D-glutamyl-meso-2,6-diaminopimelate + ADP + phosphate + H(+) [RHEA:23676]
Member: peptidoglycan glycosyltransferase (EC 2.4.99.28). Genes: mtgA (SAMN05660477_01857, A0A1T5F748)
  [GlcNAc-(1->4)-Mur2Ac(oyl-L-Ala-gamma-D-Glu-L-Lys-D-Ala-D-Ala)](n)-di-trans,octa-cis-undecaprenyl diphosphate + beta-D-GlcNAc-(1->4)-Mur2Ac(oyl-L-Ala-gamma-D-Glu-L-Lys-D-Ala-D-Ala)-di-trans,octa-cis-undecaprenyl diphosphate = [GlcNAc-(1->4)-Mur2Ac(oyl-L-Ala-gamma-D-Glu-L-Lys-D-Ala-D-Ala)](n+1)-di-trans,octa-cis-undecaprenyl diphosphate + di-trans,octa-cis-undecaprenyl diphosphate + H(+) [RHEA:23708]
Member: UDP-N-acetylmuramoyl-tripeptide--D-alanyl-D-alanine ligase (EC 6.3.2.10). Genes: murF (SAMN05660477_00557, A0A1T5D369)
  D-alanyl-D-alanine + UDP-N-acetyl-alpha-D-muramoyl-L-alanyl-gamma-D-glutamyl-meso-2,6-diaminopimelate + ATP = UDP-N-acetyl-alpha-D-muramoyl-L-alanyl-gamma-D-glutamyl-meso-2,6-diaminopimeloyl-D-alanyl-D-alanine + ADP + phosphate + H(+) [RHEA:28374]
Member: phospho-N-acetylmuramoyl-pentapeptide-transferase (EC 2.7.8.13). Genes: mraY (SAMN05660477_02415, A0A1T5FXT5)
  UDP-N-acetyl-alpha-D-muramoyl-L-alanyl-gamma-D-glutamyl-meso-2,6-diaminopimeloyl-D-alanyl-D-alanine + di-trans,octa-cis-undecaprenyl phosphate = di-trans,octa-cis-undecaprenyl diphospho-N-acetyl-alpha-D-muramoyl-L-alanyl-D-glutamyl-meso-2,6-diaminopimeloyl-D-alanyl-D-alanine + UMP [RHEA:28386]
Member: undecaprenyldiphospho-muramoylpentapeptide beta-N-acetylglucosaminyltransferase (EC 2.4.1.227). Genes: murG (SAMN05660477_02418, A0A1T5FXU0)
  di-trans,octa-cis-undecaprenyl diphospho-N-acetyl-alpha-D-muramoyl-L-alanyl-D-glutamyl-meso-2,6-diaminopimeloyl-D-alanyl-D-alanine + UDP-N-acetyl-alpha-D-glucosamine = di-trans,octa-cis-undecaprenyl diphospho-[N-acetyl-alpha-D-glucosaminyl-(1->4)]-N-acetyl-alpha-D-muramoyl-L-alanyl-D-glutamyl-meso-2,6-diaminopimeloyl-D-alanyl-D-alanine + UDP + H(+) [RHEA:31227]
Other members. Genes: SAMN05660477_01544 (A0A1T5ETD2)

Pathway: peptidoglycan biosynthesis (cell wall biogenesis) in Soonwooa buanensis.
